Lipopolysaccharide biosynthesis in Rhizorhapis suberifaciens

Class: Bacterial outer membrane biogenesis. Proteins placed by automatic annotation (unreviewed entries).

Member: 3-deoxy-8-phosphooctulonate synthase (EC 2.5.1.55). Genes: kdsA (HNQ99_000360, A0A840HR40)
  D-arabinose 5-phosphate + phosphoenolpyruvate + H2O = 3-deoxy-alpha-D-manno-2-octulosonate-8-phosphate + phosphate [RHEA:14053]
